Glycolysis/gluconeogenesis in Neisseria sicca VK64
Subsystem of AGORA2 Neisseria sicca VK64, a genome-scale metabolic model of Neisseria sicca VK64, version 2.01. It holds 24 reactions and 27 genes.
Reactions are grouped by the subsystem they have in other AGORA2 strains.

1. alcohol dehydrogenase (ethanol) (ALCD2x), EC 1.1.1.1, 1.1.1.71
   Ethanol + Nicotinamide adenine dinucleotide ⇌ Acetaldehyde + proton + Nicotinamide adenine dinucleotide - reduced  (cytoplasm)
   Genes: HMPREF1051_RS03530 or HMPREF1051_RS03425 or HMPREF1051_RS06560

2. Aldehyde Dehydrogenase (Acetaldehyde, NAD) (ALDD2x), EC 1.2.1.3, 1.2.1.5
   Acetaldehyde + Water + Nicotinamide adenine dinucleotide → Acetate + 2 proton + Nicotinamide adenine dinucleotide - reduced  (cytoplasm)
   Genes: HMPREF1051_RS05155 or HMPREF1051_RS03420

3. Enolase (ENO), EC 4.2.1.11
   D-Glycerate 2-phosphate ⇌ Water + Phosphoenolpyruvate  (cytoplasm)
   Genes: HMPREF1051_RS11300 or HMPREF1051_RS09630

4. Pyruvate Kinase (PYK), EC 2.7.1.40
   ADP + proton + Phosphoenolpyruvate → ATP + Pyruvate  (cytoplasm)
   Genes: HMPREF1051_RS05045

5. L-Lactate Dehydrogenase (LDH_L), EC 1.1.1.27
   L-lactate + Nicotinamide adenine dinucleotide ⇌ proton + Nicotinamide adenine dinucleotide - reduced + Pyruvate  (cytoplasm)
   Genes: HMPREF1051_RS10220 or HMPREF1051_RS04225

6. phosphoenolpyruvate synthase (PPS), EC 2.7.9.2
   ATP + Water + Pyruvate → AMP + 2 proton + Phosphoenolpyruvate + hydrogenphosphate  (cytoplasm)
   Genes: HMPREF1051_RS03095

7. Hexokinase (D-Glucose:ATP) (HEX1), EC 2.7.1.1, 2.7.1.2
   ATP + D-glucose → ADP + D-Glucose 6-phosphate + proton  (cytoplasm)
   Genes: HMPREF1051_RS10815

8. alpha-D-Glucose 6-phosphate ketol-isomerase (G6PI), EC 5.3.1.9
   D-Glucose 6-phosphate ⇌ beta-D-glucose 6-phosphate  (cytoplasm)
   Genes: HMPREF1051_RS10805 or HMPREF1051_RS09285

9. beta-D-Glucose 6-phosphate ketol-isomerase (G6PI3), EC 5.3.1.9
   beta-D-glucose 6-phosphate ⇌ D-Fructose 6-phosphate  (cytoplasm)
   Genes: HMPREF1051_RS09285 or HMPREF1051_RS10805

10. Phosphofructokinase (PFK), EC 2.7.1.11
   ATP + D-Fructose 6-phosphate → ADP + D-Fructose 1,6-bisphosphate + proton  (cytoplasm)

11. Fructose-Bisphosphate Aldolase (FBA), EC 4.1.2.13
   D-Fructose 1,6-bisphosphate ⇌ Dihydroxyacetone phosphate + Glyceraldehyde 3-phosphate  (cytoplasm)
   Genes: HMPREF1051_RS03250

12. Triose-Phosphate Isomerase (TPI), EC 5.3.1.1
   Dihydroxyacetone phosphate ⇌ Glyceraldehyde 3-phosphate  (cytoplasm)
   Genes: HMPREF1051_RS10640

13. Glyceraldehyde-3-Phosphate Dehydrogenase (GAPD), EC 1.2.1.12, 1.2.1.59
   Glyceraldehyde 3-phosphate + Nicotinamide adenine dinucleotide + hydrogenphosphate ⇌ 3-Phospho-D-glyceroyl phosphate + proton + Nicotinamide adenine dinucleotide - reduced  (cytoplasm)
   Genes: HMPREF1051_RS07095

14. D-Glyceraldehyde-3-phosphate:NADP+ oxidoreductase(phosphorylating) (GAPD_NADP), EC 1.2.1.13, 1.2.1.59
   Glyceraldehyde 3-phosphate + Nicotinamide adenine dinucleotide phosphate + hydrogenphosphate ⇌ 3-Phospho-D-glyceroyl phosphate + proton + Nicotinamide adenine dinucleotide phosphate - reduced  (cytoplasm)
   Genes: HMPREF1051_RS09255

15. Phosphoglycerate Kinase (PGK), EC 2.7.2.3
   3-Phospho-D-glycerate + ATP ⇌ 3-Phospho-D-glyceroyl phosphate + ADP  (cytoplasm)
   Genes: HMPREF1051_RS09190

16. Fructose-Bisphosphatase (FBP), EC 3.1.3.11
   D-Fructose 1,6-bisphosphate + Water → D-Fructose 6-phosphate + hydrogenphosphate  (cytoplasm)
   Genes: HMPREF1051_RS08280

17. Glucose-6-Phosphate Isomerase (PGI), EC 5.3.1.9
   D-Glucose 6-phosphate ⇌ D-Fructose 6-phosphate  (cytoplasm)
   Genes: HMPREF1051_RS09285 or HMPREF1051_RS10805

18. phosphoglucomutase (PGMT2), EC 5.4.2.2
   beta D-Glucose 1-phosphate ⇌ beta-D-glucose 6-phosphate  (cytoplasm)
   Genes: HMPREF1051_RS06590

19. Phosphoglucomutase (PGMT), EC 5.4.2.2, 5.4.2.5, 5.4.2.8
   D-Glucose 1-phosphate ⇌ D-Glucose 6-phosphate  (cytoplasm)
   Genes: HMPREF1051_RS04995

20. ATPD-glucose 6-phosphotransferase (HEXb), EC 2.7.1.1
   ATP + beta D-glucose → ADP + beta-D-glucose 6-phosphate + proton  (cytoplasm)
   Genes: HMPREF1051_RS10815

21. pyruvate dehydrogenase (dihydrolipoamide) reversible (PDHbr), EC 2.3.1.12
   S-Acetyldihydrolipoamide + Coenzyme A ⇌ Acetyl-CoA + dihydrolipoamide  (cytoplasm)
   Genes: HMPREF1051_RS09675

22. pyruvate dehydrogenase (dihydrolipoamide dehydrogenase) (PDHc), EC 1.8.1.4
   dihydrolipoamide + Nicotinamide adenine dinucleotide → proton + lipoamide + Nicotinamide adenine dinucleotide - reduced  (cytoplasm)
   Genes: HMPREF1051_RS07920 or HMPREF1051_RS07420 or HMPREF1051_RS09680

23. Phosphoglycerate Mutase (PGM), EC 5.4.2.1, 5.4.2.11, 5.4.2.12
   D-Glycerate 2-phosphate ⇌ 3-Phospho-D-glycerate  (cytoplasm)
   Genes: HMPREF1051_RS06860

24. D-Glyceraldehyde:NAD+ Oxidoreductase Ec:1.2.1.3 (r0392)
   D-Glyceraldehyde + Water + Nicotinamide adenine dinucleotide ⇌ D-glycerate + 2 proton + Nicotinamide adenine dinucleotide - reduced  (cytoplasm)
   Genes: HMPREF1051_RS05155 or HMPREF1051_RS03420

Genes: HMPREF1051_RS03530, HMPREF1051_RS03425, HMPREF1051_RS06560, HMPREF1051_RS05155, HMPREF1051_RS03420, HMPREF1051_RS11300, HMPREF1051_RS09630, HMPREF1051_RS03250, HMPREF1051_RS08280, HMPREF1051_RS10805, HMPREF1051_RS09285, HMPREF1051_RS07095, HMPREF1051_RS09255, HMPREF1051_RS10815, HMPREF1051_RS10220, HMPREF1051_RS04225, HMPREF1051_RS09675, HMPREF1051_RS07920, HMPREF1051_RS07420, HMPREF1051_RS09680, HMPREF1051_RS09190, HMPREF1051_RS06860, HMPREF1051_RS04995, HMPREF1051_RS06590, HMPREF1051_RS03095, HMPREF1051_RS05045, HMPREF1051_RS10640